Organism: Oryza sativa Japonica Group
Source: MapMan bin assignment (MapMan store resource 541)

Genes assigned to this bin (1):
- LOC4335888 (ATP-dependent DNA helicase Q-like 4A)

MapMan bin: Cell division > meiotic recombination > meiotic crossover > RTR Holliday junction dissolution complex > helicase component RecQ4A
Identifier: 13.3.5.3.1
Parent bin: Cell division > meiotic recombination > meiotic crossover > RTR Holliday junction dissolution complex
